Redox homeostasis > ascorbate-based redox regulation
Actinidia chinensis, MapMan bin assignment (PLAZA 5.0)

Identifier: 10.5
Parent bin: Redox homeostasis
Child terms with annotated genes: Redox homeostasis > ascorbate-based redox regulation > ascorbate peroxidase (APX) (12); Redox homeostasis > ascorbate-based redox regulation > monodehydroascorbate reductase (MDAR) (4); Redox homeostasis > ascorbate-based redox regulation > dehydroascorbate reductase (DHAR) (3); Redox homeostasis > ascorbate-based redox regulation > glutathione reductase (GR) (4); Redox homeostasis > ascorbate-based redox regulation > cyt-b561 electron shuttle hemoprotein (CYBASC) (7); Redox homeostasis > ascorbate-based redox regulation > ascorbate metabolism (18)

Redox homeostasis > ascorbate-based redox regulation > ascorbate peroxidase (APX) (12):
Actinidia13833, Actinidia37405, Actinidia23590, Actinidia33123, Actinidia31250, Actinidia03760, Actinidia00816, Actinidia22955, Actinidia02628, Actinidia14603, Actinidia21310, Actinidia37285

Redox homeostasis > ascorbate-based redox regulation > monodehydroascorbate reductase (MDAR) (4):
Actinidia33733, Actinidia08423, Actinidia36095, Actinidia27365

Redox homeostasis > ascorbate-based redox regulation > dehydroascorbate reductase (DHAR) (3):
Actinidia06498, Actinidia17216, Actinidia29207

Redox homeostasis > ascorbate-based redox regulation > glutathione reductase (GR) (4):
- Actinidia21158
- Actinidia24939
- Actinidia39960
- Actinidia11409

Redox homeostasis > ascorbate-based redox regulation > cyt-b561 electron shuttle hemoprotein (CYBASC) (7):
- Actinidia04768
- Actinidia14843
- Actinidia18120
- Actinidia32861
- Actinidia34055
- Actinidia34111
- Actinidia36306

Redox homeostasis > ascorbate-based redox regulation > ascorbate metabolism (18):
- Actinidia02374
- Actinidia02420
- Actinidia04499
- Actinidia09997
- Actinidia10038
- Actinidia11890
- Actinidia13320
- Actinidia17639
- Actinidia20896
- Actinidia26306
- Actinidia28090
- Actinidia32270
- Actinidia34450
- Actinidia36324
- Actinidia36370
- Actinidia39175
- Actinidia39274
- Actinidia40102
